Tetrahydrofolate biosynthesis in Pseudooceanicola batsensis HTCC2597

Class: Cofactor biosynthesis. Proteins placed by automatic annotation (unreviewed entries).

Sub-pathway: 7,8-dihydrofolate from 2-amino-4-hydroxy-6-hydroxymethyl-7,8-dihydropteridine diphosphate and 4-aminobenzoate
Step 1 of 2: dihydropteroate synthase (EC 2.5.1.15). Genes: OB2597_06975 (A3TTN0)
  (7,8-dihydropterin-6-yl)methyl diphosphate + 4-aminobenzoate = 7,8-dihydropteroate + diphosphate [RHEA:19949]
Step 2 of 2: tetrahydrofolate synthase (EC 6.3.2.17); dihydrofolate synthase (EC 6.3.2.12). Genes: OB2597_10856 (A3TVU1)
  (6S)-5,6,7,8-tetrahydrofolyl-(gamma-L-Glu)(n) + L-glutamate + ATP = (6S)-5,6,7,8-tetrahydrofolyl-(gamma-L-Glu)(n+1) + ADP + phosphate + H(+) [RHEA:10580]
  7,8-dihydropteroate + L-glutamate + ATP = 7,8-dihydrofolate + ADP + phosphate + H(+) [RHEA:23584]
  (6R)-5,10-methylenetetrahydrofolyl-(gamma-L-Glu)(n) + L-glutamate + ATP = (6R)-5,10-methylenetetrahydrofolyl-(gamma-L-Glu)(n+1) + ADP + phosphate + H(+) [RHEA:51912]
  10-formyltetrahydrofolyl-(gamma-L-Glu)(n) + L-glutamate + ATP = 10-formyltetrahydrofolyl-(gamma-L-Glu)(n+1) + ADP + phosphate + H(+) [RHEA:51904]

Sub-pathway: 5,6,7,8-tetrahydrofolate from 7,8-dihydrofolate
Step 1 of 1: dihydrofolate reductase (EC 1.5.1.3). Genes: OB2597_15490 (A3TYY0)
  (6S)-5,6,7,8-tetrahydrofolate + NADP(+) = 7,8-dihydrofolate + NADPH + H(+) [RHEA:15009]

Not placed at a step:
Other members. Genes: OB2597_11441 (A3TW58)
